Organism: Verticillium dahliae VdLs.17. Proteins placed by automatic annotation (unreviewed entries).

Member: very-long-chain (3R)-3-hydroxyacyl-CoA dehydratase (EC 4.2.1.134). Genes: VDAG_04151 (G2X2V7), VDAG_09815 (G2XHR1)
  a very-long-chain (3R)-3-hydroxyacyl-CoA = a very-long-chain (2E)-enoyl-CoA + H2O [RHEA:45812]
Member: very-long-chain 3-oxoacyl-CoA reductase (EC 1.1.1.330). Genes: VDAG_00743 (G2WQV1)
  a very-long-chain (3R)-3-hydroxyacyl-CoA + NADP(+) = a very-long-chain 3-oxoacyl-CoA + NADPH + H(+) [RHEA:48680]

Pathway: fatty acid biosynthesis (lipid metabolism) in Verticillium dahliae VdLs.17.
